Cell junction organization

Organism: Dictyostelium discoideum
Source: Reactome R-DDI-446728; GO: cell junction assembly (GO:0034329)

Inferred computationally, by protein orthology, from the curated human pathway; names of forms and residue numbers follow that pathway's proteins.

Part of: Cell-Cell communication
Contains the pathways:
- Cell-extracellular matrix interactions

Members (sub-pathways included) (4): ChLim, DDB_G0271356, lrrA, vasp